C5-Branched dibasic acid metabolism - Pseudomonas pergaminensis
KEGG pathway ppeg00660
Organism: Pseudomonas pergaminensis (Prokaryotes > Bacteria > other Gammaproteobacteria > Pseudomonas)
The steps and any description are KEGG's general ones. This genome's genes are matched to them by orthology.
Only part of this genome's gene assignments is listed here.
Class: Metabolism > Carbohydrate metabolism

Isoleucine biosynthesis, pyruvate => 2-oxobutanoate (module M00535, partly present):
1. Pyruvate => (R)-2-Methylmalate. Reaction R07399.
2. (R)-2-Methylmalate <=> 2-Methylmaleate. (R)-2-Methylmalate <=> 2-Methylmaleate + H2O (R03896, EC 4.2.1.35). Catalysed by 3-isopropylmalate/(R)-2-methylmalate dehydratase large subunit: leuC (KUA23_09945), leuC (KUA23_20345); 3-isopropylmalate/(R)-2-methylmalate dehydratase small subunit: leuD (KUA23_09950), leuD (KUA23_20340).
3. 2-Methylmaleate <=> D-erythro-3-Methylmalate. 2-Methylmaleate + H2O <=> D-erythro-3-Methylmalate (R03898, EC 4.2.1.35). Catalysed by 3-isopropylmalate/(R)-2-methylmalate dehydratase large subunit: leuC; 3-isopropylmalate/(R)-2-methylmalate dehydratase small subunit: leuD.
4. D-erythro-3-Methylmalate <=> 2-Oxobutanoate. 2-Oxobutanoate + CO2 + NADH + H+ <=> D-erythro-3-Methylmalate + NAD+ (R00994, EC 1.1.1.85). Catalysed by 3-isopropylmalate dehydrogenase: leuB (KUA23_20330).

Further reactions:
- Pyruvate => (S)-2-Acetolactate. (S)-2-Acetolactate + CO2 <=> 2 Pyruvate (R00226, EC 2.2.1.6). Catalysed by acetolactate synthase I/III small subunit: ilvN (KUA23_25485).
- Itaconate <=> Itaconyl-CoA. ATP + Itaconate + CoA <=> ADP + Orthophosphate + Itaconyl-CoA (R02404, EC 6.2.1.5). Catalysed by succinyl-CoA synthetase alpha subunit: sucD (KUA23_09425); succinyl-CoA synthetase beta subunit: sucC (KUA23_09420).
- (3S)-Citramalyl-CoA <=> Itaconyl-CoA. (3S)-Citramalyl-CoA <=> Itaconyl-CoA + H2O (R02491, EC 4.2.1.56). Catalysed by itaconyl-CoA hydratase / mesaconyl-C4 CoA hydratase: KUA23_16525.
